Organism: Natronincola peptidivorans. Proteins placed by automatic annotation (unreviewed entries).

Other members. Genes: lspA (SAMN05660297_00122, A0A1H9Y9Z6)

Pathway: lipoprotein biosynthesis (signal peptide cleavage) (protein modification) in Natronincola peptidivorans.
